# Cell cycle organisation > mitosis and meiosis > meiotic recombination > meiotic initiation > regulatory protein (DYAD/SWI1)

Organism: Secale cereale
Source: MapMan bin assignment (PLAZA 5.0)

Genes assigned to this bin (2):
- GWHGASIY024152
- GWHGASIY028077

Identifier: 13.3.5.1.2
Parent bin: Cell cycle organisation > mitosis and meiosis > meiotic recombination > meiotic initiation
